Clusters of the STRING functional association network
Organism: Aquidulcibacter paucihalophilus

Mixed, incl. HipA-like C-terminal domain, and Toxin-antitoxin complex: GCA_002105465_00177; GCA_002105465_00178; GCA_002105465_00179; GCA_002105465_00181; GCA_002105465_00182; GCA_002105465_00308; GCA_002105465_00309; GCA_002105465_00541; GCA_002105465_02420; GCA_002105465_02421; GCA_002105465_02700; GCA_002105465_02701; GCA_002105465_03341; GCA_002105465_03342; GCA_002105465_03343; GCA_002105465_03384; GCA_002105465_03385
Mixed, incl. HipA-like C-terminal domain, and Toxin-antitoxin complex: GCA_002105465_00308; GCA_002105465_00309; GCA_002105465_00541; GCA_002105465_02420; GCA_002105465_02421; GCA_002105465_02700; GCA_002105465_02701; GCA_002105465_03341; GCA_002105465_03342; GCA_002105465_03343; GCA_002105465_03384; GCA_002105465_03385
Toxin-antitoxin complex, and HipA-like C-terminal domain: GCA_002105465_00308; GCA_002105465_00309; GCA_002105465_00541; GCA_002105465_02700; GCA_002105465_02701; GCA_002105465_03341
Mixed, incl. Hydrocarbon biosynthetic process, and MFS_1 like family: GCA_002105465_00177; GCA_002105465_00178; GCA_002105465_00179; GCA_002105465_00181; GCA_002105465_00182
Mixed, incl. Regulation of signaling, and Sodium ion transport: GCA_002105465_01154; GCA_002105465_01156; GCA_002105465_01157; GCA_002105465_01158; GCA_002105465_01159
Mixed, incl. Ribbon-helix-helix protein, copG family, and ParE toxin of type II toxin-antitoxin system, parDE: GCA_002105465_00539; GCA_002105465_00540; GCA_002105465_00542; GCA_002105465_00543; GCA_002105465_00544; GCA_002105465_00545; GCA_002105465_00546; GCA_002105465_00547; GCA_002105465_01599; GCA_002105465_01600; GCA_002105465_01603; GCA_002105465_01604; GCA_002105465_01606; GCA_002105465_02548; GCA_002105465_02549; GCA_002105465_02550; GCA_002105465_02690; GCA_002105465_02691; GCA_002105465_02822; GCA_002105465_02823
Mixed, incl. Ribbon-helix-helix protein, copG family, and Large family of predicted nucleotide-binding domains: GCA_002105465_00539; GCA_002105465_00540; GCA_002105465_00542; GCA_002105465_00543; GCA_002105465_02548; GCA_002105465_02549; GCA_002105465_02550; GCA_002105465_02690; GCA_002105465_02691; GCA_002105465_02822; GCA_002105465_02823
Ribbon-helix-helix protein, copG family, and Large family of predicted nucleotide-binding domains: GCA_002105465_00542; GCA_002105465_00543; GCA_002105465_02690; GCA_002105465_02691; GCA_002105465_02822; GCA_002105465_02823
Mixed, incl. ParE toxin of type II toxin-antitoxin system, parDE, and RelB antitoxin: GCA_002105465_00544; GCA_002105465_00545; GCA_002105465_00546; GCA_002105465_00547; GCA_002105465_01603; GCA_002105465_01604
Mixed, incl. DNA modification, and Primosome complex: GCA_002105465_00095; GCA_002105465_00096; GCA_002105465_00097; GCA_002105465_00098; GCA_002105465_00099; GCA_002105465_00100; GCA_002105465_00101; GCA_002105465_00102; GCA_002105465_00103; GCA_002105465_00104; GCA_002105465_00116; GCA_002105465_00117; GCA_002105465_00118; GCA_002105465_00119; GCA_002105465_00120; GCA_002105465_00235; GCA_002105465_00236; GCA_002105465_00237; GCA_002105465_00238; GCA_002105465_00239; GCA_002105465_00240; GCA_002105465_00241; GCA_002105465_00320; GCA_002105465_00822; GCA_002105465_00823; GCA_002105465_00824; GCA_002105465_00987; GCA_002105465_00989; GCA_002105465_00990; GCA_002105465_01596; GCA_002105465_01597; GCA_002105465_02097; GCA_002105465_02098; GCA_002105465_02099; GCA_002105465_02100; GCA_002105465_02101; GCA_002105465_02102; GCA_002105465_02103; GCA_002105465_02912; GCA_002105465_02976; GCA_002105465_02977; GCA_002105465_02978; GCA_002105465_02979; GCA_002105465_03333; GCA_002105465_03383
Mixed, incl. DNA modification, and Helicase: GCA_002105465_00095; GCA_002105465_00096; GCA_002105465_00097; GCA_002105465_00098; GCA_002105465_00099; GCA_002105465_00100; GCA_002105465_00101; GCA_002105465_00102; GCA_002105465_00103; GCA_002105465_00104; GCA_002105465_00240; GCA_002105465_00241; GCA_002105465_00320; GCA_002105465_00822; GCA_002105465_00823; GCA_002105465_00824; GCA_002105465_00987; GCA_002105465_00989; GCA_002105465_00990; GCA_002105465_01596; GCA_002105465_01597; GCA_002105465_02097; GCA_002105465_02098; GCA_002105465_02099; GCA_002105465_02100; GCA_002105465_02101; GCA_002105465_02102; GCA_002105465_02103; GCA_002105465_02976; GCA_002105465_02977; GCA_002105465_02978; GCA_002105465_02979; GCA_002105465_03333; GCA_002105465_03383
Mixed, incl. DNA modification, and Helicase: GCA_002105465_00095; GCA_002105465_00096; GCA_002105465_00097; GCA_002105465_00098; GCA_002105465_00099; GCA_002105465_00100; GCA_002105465_00101; GCA_002105465_00102; GCA_002105465_00103; GCA_002105465_00104; GCA_002105465_00240; GCA_002105465_00241; GCA_002105465_00320; GCA_002105465_01596; GCA_002105465_02097; GCA_002105465_02098; GCA_002105465_02099; GCA_002105465_02100; GCA_002105465_02101; GCA_002105465_02102; GCA_002105465_02103; GCA_002105465_02976; GCA_002105465_02977; GCA_002105465_02978; GCA_002105465_02979; GCA_002105465_03383
Mixed, incl. DNA modification, and Peptidyl-serine modification: GCA_002105465_00096; GCA_002105465_00097; GCA_002105465_00098; GCA_002105465_00099; GCA_002105465_00100; GCA_002105465_00101; GCA_002105465_00102; GCA_002105465_00103; GCA_002105465_00104; GCA_002105465_00240; GCA_002105465_00241; GCA_002105465_00320; GCA_002105465_01596; GCA_002105465_02976; GCA_002105465_02977; GCA_002105465_02978; GCA_002105465_02979; GCA_002105465_03383
Mixed, incl. DNA translocase activity, and DNA modification: GCA_002105465_00096; GCA_002105465_00097; GCA_002105465_00098; GCA_002105465_00099; GCA_002105465_00100; GCA_002105465_00104; GCA_002105465_00240; GCA_002105465_00241; GCA_002105465_00320; GCA_002105465_01596
DNA modification, and Endonuclease: GCA_002105465_00104; GCA_002105465_00240; GCA_002105465_00241; GCA_002105465_00320; GCA_002105465_01596
Mixed, incl. DNA translocase activity, and Nucleotide excision repair: GCA_002105465_00096; GCA_002105465_00097; GCA_002105465_00098; GCA_002105465_00099; GCA_002105465_00100
Mixed, incl. Peptidyl-serine modification, and Glycerophospholipid metabolism: GCA_002105465_02976; GCA_002105465_02977; GCA_002105465_02978; GCA_002105465_02979; GCA_002105465_03383
Mixed, incl. Restriction endodeoxyribonuclease activity, and ATP-binding cassette (ABC) transporter complex: GCA_002105465_02098; GCA_002105465_02099; GCA_002105465_02100; GCA_002105465_02101; GCA_002105465_02102
Mixed, incl. YCII-related domain, and DNA restriction-modification system: GCA_002105465_00822; GCA_002105465_00823; GCA_002105465_00824; GCA_002105465_00987; GCA_002105465_00989; GCA_002105465_00990
Mixed, incl. Primosome complex, and DDE transposase retroviral integrase sub-family: GCA_002105465_00116; GCA_002105465_00117; GCA_002105465_00118; GCA_002105465_00119; GCA_002105465_00120; GCA_002105465_00235; GCA_002105465_00236; GCA_002105465_00237; GCA_002105465_00238; GCA_002105465_00239; GCA_002105465_02912
IstB-like ATP binding protein, and DDE transposase retroviral integrase sub-family: GCA_002105465_00116; GCA_002105465_00117; GCA_002105465_00118; GCA_002105465_00119; GCA_002105465_02912
Mixed, incl. DDE transposase retroviral integrase sub-family, and Primosome complex: GCA_002105465_00235; GCA_002105465_00236; GCA_002105465_00237; GCA_002105465_00238; GCA_002105465_00239
Mixed, incl. Transposase activity, and HTH-like domain: GCA_002105465_00004; GCA_002105465_00009; GCA_002105465_00011; GCA_002105465_00012; GCA_002105465_00013; GCA_002105465_00021; GCA_002105465_00022; GCA_002105465_00029; GCA_002105465_00041; GCA_002105465_00744; GCA_002105465_00745; GCA_002105465_00746; GCA_002105465_00747; GCA_002105465_00748; GCA_002105465_00750; GCA_002105465_00751; GCA_002105465_00752; GCA_002105465_00754; GCA_002105465_00756; GCA_002105465_01296; GCA_002105465_01320; GCA_002105465_01467; GCA_002105465_01669; GCA_002105465_01670; GCA_002105465_01672; GCA_002105465_01673; GCA_002105465_01689; GCA_002105465_01690; GCA_002105465_01691; GCA_002105465_01692; GCA_002105465_01693; GCA_002105465_01892; GCA_002105465_01893; GCA_002105465_01894; GCA_002105465_02152; GCA_002105465_02262; GCA_002105465_02313; GCA_002105465_02314; GCA_002105465_02554; GCA_002105465_03336; GCA_002105465_03344; GCA_002105465_03345
Mixed, incl. Transposase sub-family, and Transposase activity: GCA_002105465_00004; GCA_002105465_00029; GCA_002105465_00744; GCA_002105465_00745; GCA_002105465_00746; GCA_002105465_00747; GCA_002105465_00748; GCA_002105465_00750; GCA_002105465_00751; GCA_002105465_00752; GCA_002105465_00754; GCA_002105465_00756; GCA_002105465_01296; GCA_002105465_01320; GCA_002105465_01467; GCA_002105465_01893; GCA_002105465_01894; GCA_002105465_02262; GCA_002105465_03336
Transposase sub-family, and Nucleotidyltransferase: GCA_002105465_00004; GCA_002105465_00029; GCA_002105465_00744; GCA_002105465_01296; GCA_002105465_01320; GCA_002105465_01467; GCA_002105465_01893; GCA_002105465_01894; GCA_002105465_02262; GCA_002105465_03336
Transposase sub-family: GCA_002105465_00004; GCA_002105465_01320; GCA_002105465_01893; GCA_002105465_01894; GCA_002105465_03336
Horizontal gene transfer, and DHHA1 domain: GCA_002105465_00859; GCA_002105465_00873; GCA_002105465_02162; GCA_002105465_03118; GCA_002105465_03446
Mixed, incl. SnoaL-like domain: GCA_002105465_00750; GCA_002105465_00751; GCA_002105465_00752; GCA_002105465_00754; GCA_002105465_00756
Mixed, incl. Transposase activity, and HTH-like domain: GCA_002105465_00009; GCA_002105465_00011; GCA_002105465_00012; GCA_002105465_00013; GCA_002105465_00021; GCA_002105465_00022; GCA_002105465_00041; GCA_002105465_01689; GCA_002105465_01690; GCA_002105465_01691; GCA_002105465_01692; GCA_002105465_01693; GCA_002105465_01892; GCA_002105465_02152; GCA_002105465_02313; GCA_002105465_02314; GCA_002105465_02554; GCA_002105465_03344; GCA_002105465_03345
Mixed, incl. HTH-like domain, and IS66 Orf2 like protein: GCA_002105465_00021; GCA_002105465_00022; GCA_002105465_01689; GCA_002105465_01690; GCA_002105465_01691; GCA_002105465_01692; GCA_002105465_01693; GCA_002105465_01892; GCA_002105465_02152; GCA_002105465_02313; GCA_002105465_02314; GCA_002105465_03344; GCA_002105465_03345
IS66 Orf2 like protein, and IS66 C-terminal element: GCA_002105465_01689; GCA_002105465_01690; GCA_002105465_01691; GCA_002105465_01892; GCA_002105465_02152
HTH-like domain, and Homeodomain-like domain: GCA_002105465_00021; GCA_002105465_00022; GCA_002105465_02313; GCA_002105465_02314; GCA_002105465_03344; GCA_002105465_03345
Putative transposase of IS4/5 family (DUF4096), and WYL domain: GCA_002105465_00009; GCA_002105465_00011; GCA_002105465_00012; GCA_002105465_00013; GCA_002105465_00041; GCA_002105465_02554
Mixed, incl. This entry represents the C-terminal ligand binding domain of many members of the GntR family. This domain probably binds to a range of effector molecules that regulate the transcription of genes through the action of the N-terminal DNA-binding ..., and Gated channel activity: GCA_002105465_00132; GCA_002105465_00133; GCA_002105465_00199; GCA_002105465_00200; GCA_002105465_00201; GCA_002105465_00352; GCA_002105465_01165; GCA_002105465_01282; GCA_002105465_01283; GCA_002105465_01284; GCA_002105465_01285; GCA_002105465_01286; GCA_002105465_01287; GCA_002105465_01288; GCA_002105465_01851; GCA_002105465_01855; GCA_002105465_01857; GCA_002105465_01858; GCA_002105465_02435; GCA_002105465_02436; GCA_002105465_02437; GCA_002105465_02438; GCA_002105465_02439; GCA_002105465_02440; GCA_002105465_02441; GCA_002105465_03408
Mixed, incl. This entry represents the C-terminal ligand binding domain of many members of the GntR family. This domain probably binds to a range of effector molecules that regulate the transcription of genes through the action of the N-terminal DNA-binding ..., and Ligand-gated channel activity: GCA_002105465_00199; GCA_002105465_00200; GCA_002105465_00201; GCA_002105465_00352; GCA_002105465_01165; GCA_002105465_01282; GCA_002105465_01283; GCA_002105465_01284; GCA_002105465_01285; GCA_002105465_01286; GCA_002105465_01287; GCA_002105465_01288; GCA_002105465_02435; GCA_002105465_02436; GCA_002105465_02437; GCA_002105465_02438; GCA_002105465_02439; GCA_002105465_02440; GCA_002105465_02441; GCA_002105465_03408
Mixed, incl. This entry represents the C-terminal ligand binding domain of many members of the GntR family. This domain probably binds to a range of effector molecules that regulate the transcription of genes through the action of the N-terminal DNA-binding ..., and Ligand-gated channel activity: GCA_002105465_00199; GCA_002105465_00200; GCA_002105465_00201; GCA_002105465_00352; GCA_002105465_01165; GCA_002105465_01282; GCA_002105465_01283; GCA_002105465_01284; GCA_002105465_01285; GCA_002105465_01286; GCA_002105465_01287; GCA_002105465_01288; GCA_002105465_02437; GCA_002105465_03408
This entry represents the C-terminal ligand binding domain of many members of the GntR family. This domain probably binds to a range of effector molecules that regulate the transcription of genes through the action of the N-terminal DNA-binding ...: GCA_002105465_00201; GCA_002105465_00352; GCA_002105465_01165; GCA_002105465_01286; GCA_002105465_02437
Metalloexopeptidase activity, and Fic/DOC family: GCA_002105465_01282; GCA_002105465_01283; GCA_002105465_01285; GCA_002105465_01287; GCA_002105465_01288
Mixed, incl. Domain of unknown function (DUF4345), and SnoaL-like domain: GCA_002105465_02435; GCA_002105465_02436; GCA_002105465_02438; GCA_002105465_02439; GCA_002105465_02440; GCA_002105465_02441
Mixed, incl. Double-strand break repair, and Mechanosensitive ion channel activity: GCA_002105465_00132; GCA_002105465_00133; GCA_002105465_01851; GCA_002105465_01855; GCA_002105465_01857; GCA_002105465_01858
